EMBL GEMs Tatumella citrea DSM 13699: Glycine and Serine Metabolism
Organism: Tatumella citrea DSM 13699
12 reactions and 18 genes.
The model file names no subsystems; reactions are grouped by the subsystem or pathway that their identifiers have in BiGG, VMH, KEGG or MetaCyc, so a group may be only a fragment of its pathway.

1. D-serine dehydrogenase
   NADP+ + D-Serine <=> 2-Aminomalonate semialdehyde + H+ + NADPH  (cytosol)
   Genes: WP_087488423.1

2. L-serine dehydrogenase, EC 1.1.1.276
   NADP+ + L-Serine <=> 2-Aminomalonate semialdehyde + H+ + NADPH  (cytosol)
   Genes: WP_087488423.1 or WP_087488755.1

3. Glycerate kinase, EC 2.7.1.31
   ATP + (R)-Glycerate => D-Glycerate 2-phosphate + ADP + H+  (cytosol)
   Genes: WP_087488658.1

4. Phosphoglycerate dehydrogenase, EC 1.1.1.95
   3-Phospho-D-glycerate + NAD+ => 3-Phosphohydroxypyruvate + H+ + NADH  (cytosol)
   Genes: WP_087487434.1 or WP_087488895.1 or WP_087489153.1

5. Phosphoserine transaminase, EC 2.6.1.52
   3-Phosphohydroxypyruvate + L-Glutamate => 2-Oxoglutarate + O-Phospho-L-serine  (cytosol)
   Genes: WP_087487880.1

6. Phosphoserine phosphatase (L-serine), EC 3.1.3.3
   H2O + O-Phospho-L-serine => Phosphate + L-Serine  (cytosol)
   Genes: WP_087489583.1

7. Glycine hydroxymethyltransferase, reversible, EC 2.1.2.1
   L-Serine + 5,6,7,8-Tetrahydrofolate <=> Glycine + H2O + 5,10-Methylenetetrahydrofolate  (cytosol)
   Genes: WP_087489299.1

8. Glycine C-acetyltransferase, EC 2.3.1.37
   Acetyl-CoA + Glycine <=> L-2-Amino-3-oxobutanoate + CoA  (cytosol)
   Genes: WP_087488104.1

9. L-serine deaminase, EC 4.3.1.19
   L-Serine => Ammonium + Pyruvate  (cytosol)
   Genes: WP_087488542.1 or WP_087488685.1 or WP_087490094.1

10. Phospho-L-serine phosphatase (periplasmic), EC 3.1.3.3
   H2O + O-Phospho-L-serine => Phosphate + L-Serine  (periplasm)
   Genes: WP_087489920.1

11. Sarcosine oxidase, EC 1.5.3.1
   H2O + O2 + Sarcosine => Formaldehyde + Glycine + Hydrogen peroxide  (cytosol)
   Genes: WP_087487226.1 or WP_087487978.1 or WP_087490248.1

12. D-serine deaminase, EC 4.3.1.18
   D-Serine => Ammonium + Pyruvate  (cytosol)
   Genes: WP_087489923.1